Organism: Tyto alba. Proteins placed by automatic annotation (unreviewed entries).

Sub-pathway: S-adenosyl-L-methionine from L-methionine
Step 1 of 1: methionine adenosyltransferase (EC 2.5.1.6). Genes: N341_00518 (A0A093FNZ4)
  L-methionine + ATP + H2O = S-adenosyl-L-methionine + phosphate + diphosphate [RHEA:21080]

Not placed at a step:
Other members. Genes: N341_08610 (A0A093GSE1)

Pathway: S-adenosyl-L-methionine biosynthesis (amino-acid biosynthesis) in Tyto alba.
